MapMan bin: Nutrient uptake > phosphorus assimilation > phosphate signalling
Species: Lotus japonicus
Database: MapMan bin assignment (PLAZA 5.0)
Identifier: 25.3.1
Parent bin: Nutrient uptake > phosphorus assimilation
Child terms with annotated genes: Nutrient uptake > phosphorus assimilation > phosphate signalling > transcription factor (PHR1) (3); Nutrient uptake > phosphorus assimilation > phosphate signalling > regulatory protein (SPX) (6)

Nutrient uptake > phosphorus assimilation > phosphate signalling > transcription factor (PHR1) (3):
Lj1g0019646, Lj1g0022189, Lj5g0026548

Nutrient uptake > phosphorus assimilation > phosphate signalling > regulatory protein (SPX) (6):
Lj1g0011542, Lj1g0004867, Lj5g0018469, Lj2g0000428, Lj4g0020503, Lj3g0012563
